Pyruvate metabolism - Halioglobus maricola
KEGG pathway halc00620
Organism: Halioglobus maricola (Prokaryotes > Bacteria > other Gammaproteobacteria > Halioglobus)
Derived from the reference map by orthology, which does not show that the pathway is active here.
Class: Metabolism > Carbohydrate metabolism

Pyruvate oxidation, pyruvate => acetyl-CoA (module M00307, complete in this genome)
(1) Pyruvate + Thiamin diphosphate => 2-(alpha-Hydroxyethyl)thiamine diphosphate. Pyruvate + Thiamin diphosphate <=> 2-(alpha-Hydroxyethyl)thiamine diphosphate + CO2 (R00014, EC 1.2.4.1). Catalysed by pyruvate dehydrogenase E1 component: aceE (EY643_12770), aceE (EY643_14315), aceE (EY643_16925).
(2) 2-(alpha-Hydroxyethyl)thiamine diphosphate + Enzyme N6-(lipoyl)lysine <=> [Dihydrolipoyllysine-residue acetyltransferase] S-acetyldihydrolipoyllysine + Thiamin diphosphate (R03270, EC 1.2.4.1). Catalysed by pyruvate dehydrogenase E1 component: aceE.
(3) [Dihydrolipoyllysine-residue acetyltransferase] S-acetyldihydrolipoyllysine <=> Acetyl-CoA + Enzyme N6-(dihydrolipoyl)lysine. Acetyl-CoA + Enzyme N6-(dihydrolipoyl)lysine <=> CoA + [Dihydrolipoyllysine-residue acetyltransferase] S-acetyldihydrolipoyllysine (R02569, EC 2.3.1.12). Catalysed by pyruvate dehydrogenase E2 component (dihydrolipoyllysine-residue acetyltransferase): EY643_04985, aceF (EY643_14310), EY643_16930.
  Alternative to steps 1-3: Pyruvate => Acetyl-CoA. Pyruvate + CoA + NAD+ <=> Acetyl-CoA + CO2 + NADH + H+ (R00209, EC 1.2.1.104). Catalysed by pyruvate dehydrogenase E1 component: aceE; dihydrolipoyl dehydrogenase: lpdA (EY643_10500); pyruvate dehydrogenase E2 component (dihydrolipoyllysine-residue acetyltransferase): EY643_04985, aceF, EY643_16930. Alternatively: 2 Reduced ferredoxin + Acetyl-CoA + CO2 + 2 H+ <=> 2 Oxidized ferredoxin + Pyruvate + CoA (R01196, EC 1.2.7.1, 1.2.7.11). Catalysed by 2-oxoglutarate/2-oxoacid ferredoxin oxidoreductase subunit alpha: EY643_10610, EY643_17200; 2-oxoglutarate/2-oxoacid ferredoxin oxidoreductase subunit beta: EY643_10605, EY643_17195; pyruvate-ferredoxin/flavodoxin oxidoreductase: nifJ (EY643_09385). Alternatively: Pyruvate + CoA + Oxidized flavodoxin <=> Acetyl-CoA + CO2 + Reduced flavodoxin (R10866, EC 1.2.8.1). Catalysed by pyruvate-ferredoxin/flavodoxin oxidoreductase: nifJ.
(4) Enzyme N6-(dihydrolipoyl)lysine <=> Enzyme N6-(lipoyl)lysine. Enzyme N6-(dihydrolipoyl)lysine + NAD+ <=> Enzyme N6-(lipoyl)lysine + NADH + H+ (R07618, EC 1.8.1.4). Catalysed by dihydrolipoyl dehydrogenase: lpdA.

CAM (Crassulacean acid metabolism), dark (module M00168, complete in this genome)
(1) Phosphoenolpyruvate + CO2 => Oxaloacetate. Orthophosphate + Oxaloacetate <=> H2O + Phosphoenolpyruvate + CO2 (R00345, EC 4.1.1.31). Catalysed by phosphoenolpyruvate carboxylase: EY643_13435.
(2) Oxaloacetate <=> (S)-Malate. (S)-Malate + NAD+ <=> Oxaloacetate + NADH + H+ (R00342, EC 1.1.1.37). Catalysed by malate dehydrogenase: EY643_09460.

CAM (Crassulacean acid metabolism), light (module M00169, complete in this genome)
(1) (S)-Malate <=> Pyruvate + CO2. (S)-Malate + NADP+ <=> Pyruvate + CO2 + NADPH + H+ (R00216, EC 1.1.1.40). Catalysed by malate dehydrogenase (oxaloacetate-decarboxylating)(NADP+): EY643_18600.
(2) Pyruvate <=> Phosphoenolpyruvate. ATP + Pyruvate + Orthophosphate <=> AMP + Phosphoenolpyruvate + Diphosphate (R00206, EC 2.7.9.1). Catalysed by pyruvate, orthophosphate dikinase: EY643_11360.

Further reactions
  Phosphoenolpyruvate => Pyruvate. ATP + Pyruvate <=> ADP + Phosphoenolpyruvate (R00200, EC 2.7.1.40). Catalysed by pyruvate kinase: pyk (EY643_18375).
  Acetate <=> Acetyl adenylate. ATP + Acetate <=> Diphosphate + Acetyl adenylate (R00316, EC 6.2.1.1). Catalysed by acetyl-CoA synthetase: acs (EY643_03595), EY643_06805.
  Acetyl adenylate <=> Acetyl-CoA. Acetyl adenylate + CoA <=> AMP + Acetyl-CoA (R00236, EC 6.2.1.1). Catalysed by acetyl-CoA synthetase: acs, EY643_06805.
  Acetyl-CoA => Acetoacetyl-CoA. 2 Acetyl-CoA <=> CoA + Acetoacetyl-CoA (R00238, EC 2.3.1.9). Catalysed by acetyl-CoA C-acetyltransferase: EY643_06205, EY643_06225, EY643_06780, EY643_09175, EY643_09220, EY643_15320, EY643_15595, EY643_16565, EY643_17540, EY643_17545.
  Acetyl-CoA => (S)-Malate. (S)-Malate + CoA <=> Acetyl-CoA + H2O + Glyoxylate (R00472, EC 2.3.3.9). Catalysed by malate synthase: EY643_04705.
  (S)-Malate <=> Pyruvate. (S)-Malate + NAD+ <=> Pyruvate + CO2 + NADH + H+ (R00214, EC 1.1.1.38). Catalysed by malate dehydrogenase (oxaloacetate-decarboxylating): EY643_06745.
  Acetyl-CoA => Malonyl-CoA. ATP + Acetyl-CoA + HCO3- <=> ADP + Orthophosphate + Malonyl-CoA (R00742, EC 6.4.1.2). Catalysed by acetyl-CoA carboxylase, biotin carboxylase subunit: accC (EY643_01855); acetyl-CoA carboxylase carboxyl transferase subunit alpha: EY643_07565; acetyl-CoA carboxylase carboxyl transferase subunit beta: EY643_11260; acetyl-CoA carboxylase biotin carboxyl carrier protein: EY643_01860.
  Acetyl-CoA => alpha-Isopropylmalate. alpha-Isopropylmalate + CoA <=> Acetyl-CoA + 3-Methyl-2-oxobutanoic acid + H2O (R01213, EC 2.3.3.13). Catalysed by 2-isopropylmalate synthase: leuA (EY643_00235).
  Oxaloacetate <=> Phosphoenolpyruvate. ATP + Oxaloacetate <=> ADP + Phosphoenolpyruvate + CO2 (R00341, EC 4.1.1.49). Catalysed by phosphoenolpyruvate carboxykinase (ATP): EY643_15610.
  Phosphoenolpyruvate => Pyruvate. Nucleoside triphosphate + Pyruvate <=> NDP + Phosphoenolpyruvate (R02320, EC 2.7.1.40). Catalysed by pyruvate kinase: pyk.
  Oxaloacetate => Pyruvate. Oxaloacetate + 2 Sodium cation <=> Pyruvate + CO2 + 2 Sodium cation (R12212, EC 7.2.4.2). Catalysed by oxaloacetate decarboxylase (Na+ extruding) subunit alpha: oadA (EY643_06400); oxaloacetate decarboxylase (Na+ extruding) subunit gamma: EY643_06395; carboxybiotin decarboxylase: EY643_06405.
  (S)-Malate <=> Fumarate. (S)-Malate <=> Fumarate + H2O (R01082, EC 4.2.1.2). Catalysed by fumarate hydratase, class I: EY643_03725.
  Fumarate => Succinate. Quinone + Succinate <=> Hydroquinone + Fumarate (R02164, EC 1.3.5.1). Catalysed by succinate dehydrogenase flavoprotein subunit: EY643_12455; succinate dehydrogenase iron-sulfur subunit: EY643_12460; succinate dehydrogenase subunit C: EY643_12450.
  Acetaldehyde <=> Acetyl-CoA. Acetaldehyde + CoA + NAD+ <=> Acetyl-CoA + NADH + H+ (R00228, EC 1.2.1.10). Catalysed by acetaldehyde/propanal dehydrogenase: EY643_13290.
  Acetaldehyde <=> Acetate. Acetaldehyde + NAD+ + H2O <=> Acetate + NADH + H+ (R00710, EC 1.2.1.3). Catalysed by aldehyde dehydrogenase (NAD+): EY643_05570, EY643_12590.
  Ethanol <=> Acetaldehyde. Ethanol + NAD+ <=> Acetaldehyde + NADH + H+ (R00754, EC 1.1.1.1). Catalysed by S-(hydroxymethyl)glutathione dehydrogenase / alcohol dehydrogenase: EY643_08130.
  (R)-S-Lactoylglutathione => (R)-Lactate. (R)-S-Lactoylglutathione + H2O <=> Glutathione + (R)-Lactate (R01736, EC 3.1.2.6). Catalysed by hydroxyacylglutathione hydrolase: EY643_02075, gloB (EY643_10025).
  (R)-S-Lactoylglutathione <=> Methylglyoxal. (R)-S-Lactoylglutathione <=> Glutathione + Methylglyoxal (R02530, EC 4.4.1.5). Catalysed by lactoylglutathione lyase: EY643_18955.

Modules complete in this genome
  CAM (Crassulacean acid metabolism), dark (M00168)
  Pyruvate oxidation, pyruvate => acetyl-CoA (M00307)
  CAM (Crassulacean acid metabolism), light (M00169)
